A KEGG organism pathway
Organism: Aedes aegypti (yellow fever mosquito) (Eukaryotes > Animals > Insects > Diptera)
The steps and any description are KEGG's general ones. This genome's genes are matched to them by orthology.

## Genes
  Irbp (110678329): X-ray repair cross-complementing protein 6 [K10884]
  Ku80 (5578760): X-ray repair cross-complementing protein 5 [K10885]
  110674797: protein artemis-like [K10887; EC 3.1.-.-]
  5570160: DNA-dependent protein kinase catalytic subunit [K06642; EC 2.7.11.1]
  23687785: DNA ligase 4 [K10777; EC 6.5.1.1]
  5576585: non-homologous end-joining factor 1 [K10980]
  5566192: DNA repair protein RAD50 [K10866; EC 3.6.-.-]
  mre11 (5563642): double-strand break repair protein MRE11 [K10865]
  Fen1 (5579829): flap endonuclease 1 [K04799; EC 3.1.-.-]

Name of this pathway: Non-homologous end-joining - Aedes aegypti (yellow fever mosquito)
KEGG pathway aag03450
Class: Genetic Information Processing > Replication and repair
